Organism: Lotus japonicus
Source: MapMan bin assignment (MapMan store resource 543)

Genes assigned to this bin (4):
lotjagi3g1v0262400_lc, lotjagi1g1v0386300, lotjagi1g1v0386600, lotjagi4g1v0267000

MapMan bin: Protein translocation > nucleus > nucleocytoplasmic transport > RAN GTPase cycle > GTPase (Ran)
Identifier: 23.5.2.3.1
Parent bin: Protein translocation > nucleus > nucleocytoplasmic transport > RAN GTPase cycle
